Organism: Nocardioides albus. Proteins placed by automatic annotation (unreviewed entries).

Member: 5-amino-6-(D-ribitylamino)uracil--L-tyrosine 4-hydroxyphenyl transferase (EC 2.5.1.147); 7,8-didemethyl-8-hydroxy-5-deazariboflavin synthase (EC 4.3.1.32). Genes: FHS12_000333 (A0A7W5A0W4)
  5-amino-6-(D-ribitylamino)uracil + L-tyrosine + S-adenosyl-L-methionine = 5-amino-5-(4-hydroxybenzyl)-6-(D-ribitylimino)-5,6-dihydrouracil + 2-iminoacetate + 5'-deoxyadenosine + L-methionine + H(+) [RHEA:55200]
  5-amino-5-(4-hydroxybenzyl)-6-(D-ribitylimino)-5,6-dihydrouracil + S-adenosyl-L-methionine = 7,8-didemethyl-8-hydroxy-5-deazariboflavin + 5'-deoxyadenosine + L-methionine + NH4(+) + H(+) [RHEA:55204]

Pathway: coenzyme F0 biosynthesis (cofactor biosynthesis) in Nocardioides albus.
